IMP biosynthesis via de novo pathway in Mesocricetus auratus

Class: Purine metabolism. Proteins placed by automatic annotation (unreviewed entries).

Sub-pathway: 5-amino-1-(5-phospho-D-ribosyl)imidazole from N(2)-formyl-N(1)-(5-phospho-D-ribosyl)glycinamide
Step 2 of 2: phosphoribosylformylglycinamidine cyclo-ligase (EC 6.3.3.1); phosphoribosylamine--glycine ligase (EC 6.3.4.13); phosphoribosylglycinamide formyltransferase 1 (EC 2.1.2.2). Genes: Gart (A0A1U8BZW0)
  2-formamido-N(1)-(5-O-phospho-beta-D-ribosyl)acetamidine + ATP = 5-amino-1-(5-phospho-beta-D-ribosyl)imidazole + ADP + phosphate + H(+) [RHEA:23032]
  5-phospho-beta-D-ribosylamine + glycine + ATP = N(1)-(5-phospho-beta-D-ribosyl)glycinamide + ADP + phosphate + H(+) [RHEA:17453]
  N(1)-(5-phospho-beta-D-ribosyl)glycinamide + (6R)-10-formyltetrahydrofolate = N(2)-formyl-N(1)-(5-phospho-beta-D-ribosyl)glycinamide + (6S)-5,6,7,8-tetrahydrofolate + H(+) [RHEA:15053]

Sub-pathway: 5-amino-1-(5-phospho-D-ribosyl)imidazole-4-carboxamide from 5-amino-1-(5-phospho-D-ribosyl)imidazole-4-carboxylate
Step 2 of 2: adenylosuccinate lyase (EC 4.3.2.2). Genes: Adsl (A0A1U7Q7U1)
  (2S)-2-[5-amino-1-(5-phospho-beta-D-ribosyl)imidazole-4-carboxamido]succinate = 5-amino-1-(5-phospho-beta-D-ribosyl)imidazole-4-carboxamide + fumarate [RHEA:23920]
  N(6)-(1,2-dicarboxyethyl)-AMP = fumarate + AMP [RHEA:16853]

Sub-pathway: IMP from 5-formamido-1-(5-phospho-D-ribosyl)imidazole-4-carboxamide
Step 1 of 1: IMP cyclohydrolase (EC 3.5.4.10); phosphoribosylaminoimidazolecarboxamide formyltransferase (EC 2.1.2.3). Genes: Atic (A0A1U7Q676)
  IMP + H2O = 5-formamido-1-(5-phospho-D-ribosyl)imidazole-4-carboxamide [RHEA:18445]
  (6R)-10-formyltetrahydrofolate + 5-amino-1-(5-phospho-beta-D-ribosyl)imidazole-4-carboxamide = 5-formamido-1-(5-phospho-D-ribosyl)imidazole-4-carboxamide + (6S)-5,6,7,8-tetrahydrofolate [RHEA:22192]
  10-formyldihydrofolate + 5-amino-1-(5-phospho-beta-D-ribosyl)imidazole-4-carboxamide = 5-formamido-1-(5-phospho-D-ribosyl)imidazole-4-carboxamide + 7,8-dihydrofolate [RHEA:59144]

Sub-pathway: N(1)-(5-phospho-D-ribosyl)glycinamide from 5-phospho-alpha-D-ribose 1-diphosphate
Step 1 of 2: amidophosphoribosyltransferase (EC 2.4.2.14). Genes: Ppat (A0A1U7R702)
  5-phospho-beta-D-ribosylamine + L-glutamate + diphosphate = 5-phospho-alpha-D-ribose 1-diphosphate + L-glutamine + H2O [RHEA:14905]

Not placed at a step:
Other members. Genes: Pfas (A0A1U7Q494)
